MapMan bin: DNA damage response > mismatch repair (MMR) > MLH1-PMS1 heterodimer > component PMS1
Species: Aquilegia oxysepala
Database: MapMan bin assignment (PLAZA 5.0)
Identifier: 14.7.2.2
Parent bin: DNA damage response > mismatch repair (MMR) > MLH1-PMS1 heterodimer

Genes assigned to this bin (1):
- Aqoxy5G01396
